L-tryptophan biosynthesis in Listeria fleischmannii 1991

Class: Amino-acid biosynthesis. Proteins placed by automatic annotation (unreviewed entries).

Sub-pathway: L-tryptophan from chorismate
Step 1 of 5: anthranilate synthase (EC 4.1.3.27). Genes: trpE (X560_0449, A0A0J8GJ44)
  chorismate + L-glutamine = anthranilate + pyruvate + L-glutamate + H(+) [RHEA:21732]
Step 2 of 5: anthranilate phosphoribosyltransferase (EC 2.4.2.18). Genes: trpD (X560_0451, A0A0J8GDM7)
  N-(5-phospho-beta-D-ribosyl)anthranilate + diphosphate = 5-phospho-alpha-D-ribose 1-diphosphate + anthranilate [RHEA:11768]
Step 3 of 5: phosphoribosylanthranilate isomerase (EC 5.3.1.24). Genes: trpF (X560_0453, A0A0J8GDK7)
  N-(5-phospho-beta-D-ribosyl)anthranilate = 1-(2-carboxyphenylamino)-1-deoxy-D-ribulose 5-phosphate [RHEA:21540]
Step 4 of 5: indole-3-glycerol-phosphate synthase (EC 4.1.1.48). Genes: trpC (X560_0452, A0A0J8J8X5)
  1-(2-carboxyphenylamino)-1-deoxy-D-ribulose 5-phosphate + H(+) = (1S,2R)-1-C-(indol-3-yl)glycerol 3-phosphate + CO2 + H2O [RHEA:23476]
Step 5 of 5: tryptophan synthase (EC 4.2.1.20). Genes: trpA (X560_0455, A0A0J8GIE2), trpB (X560_0454, A0A0J8GJ49)
  (1S,2R)-1-C-(indol-3-yl)glycerol 3-phosphate + L-serine = D-glyceraldehyde 3-phosphate + L-tryptophan + H2O [RHEA:10532]
